Pathway: mRNA surveillance pathway - Drosophila pseudoobscura
KEGG pathway dpo03015
Organism: Drosophila pseudoobscura (Eukaryotes > Animals > Insects > Diptera)
The steps and any description are KEGG's general ones. This genome's genes are matched to them by orthology.
Class: Genetic Information Processing > Translation

The mRNA surveillance pathway is a quality control mechanism that detects and degrades abnormal mRNAs. These pathways include nonsense-mediated mRNA decay (NMD), nonstop mRNA decay (NSD), and no-go decay (NGD). NMD is a mechanism that eliminates mRNAs containing premature translation-termination codons (PTCs). In vertebrates, PTCs trigger efficient NMD when located upstream of an exon junction complex (EJC). Upf3, together with Upf1 and Upf2, may signal the presence of the PTC to the 5'end of the transcript, resulting in decapping and rapid exonucleolytic digestion of the mRNA. In the NSD pathway, which targets mRNAs lacking termination codons, the ribosome is believed to translate through the 3' untranslated region and stall at the end of the poly(A) tail. NSD involves an eRF3-like protein, Ski7p, which is hypothesized to bind the empty A site of the ribosome and recruit the exosome to degrade the mRNA from the 3' end. NGD targets mRNAs with stalls in translation elongation for endonucleolytic cleavage in a process involving the Dom34 and Hbs1 proteins.

Interactions and regulation (reference wiring, genes placed by orthology):
* Cbp80 binds Cbp20 and Upf1.
* Cpsf5 binds Cpsf6.
* cbc binds Pcf11.
* The complex of Fip1 + Cpsf73 + Cpsf100 + Cpsf160 + Clp binds the complex of Wdr33 + Wdr82 + PpD5 group (PpD5, PpN58A, flw, Pp1-87B, Pp1alpha-96A, 6898833 [PPP1C], 6898834 [PPP1C], 6898835 [PPP1C], 6898836 [PPP1C], 6900570 [PPP1C], 6901774 [PPP1C], 6901777 [PPP1C], Pp1-13C) + Ssu72.
* sbr/Nxf3 binds Nxt1.
* Sym binds the complex of CstF50 + CstF64 + su(f).
* Rb97D group (Rb97D, Hrb27C, Rbp4, msi, Rbp6) binds pAbp.
* eRF1 binds the complex of Upf1 + Upf2 + Upf3.
* The complex of Upf1 + Upf2 + Upf3 binds eRF3.
* eRF3 binds pAbp.
* nonC binds mts group (mts, tws, wdb, wrd, Pp2A-29B, 4802901 [PPP2R3], 6897365 [PPP2R3]).
* nonC activates Upf1 by phosphorylation and binding.
* mts group binds Smg5 and Smg6.
* Smg5 binds Upf1.
* Smg6 binds Upf1.
* HBS1 binds pelo.

Genes:
* Cbp80 (4814640): nuclear cap-binding protein subunit 1 isoform X1 [K12882]
* Cbp20 (4803172): nuclear cap-binding protein subunit 2 [K12883]
* Upf3 (4803516): regulator of nonsense transcripts 3A [K14328]
* tsu (4804581): RNA-binding protein 8A [K12876]
* mago (4805533): protein mago nashi [K12877]
* btz (4800671): protein CASC3 [K14323]
* 4801811: eukaryotic initiation factor 4A-III [K13025; EC 5.6.2.7]
* Bin1 (4802874): histone deacetylase complex subunit SAP18 [K14324]
* Pnn (4802131): pinin [K13114]
* Acn (4817175): apoptotic chromatin condensation inducer in the nucleus [K12875]
* RnpS1 (4802696): RNA-binding protein with serine-rich domain 1-B isoform X1 [K14325]
* 6903416: serine/arginine-rich splicing factor 4 [K14325]
* Ref1 (4803290): THO complex subunit 4 [K12881]
* Dbp80 (26532891): DEAD-box helicase Dbp80 [K18655; EC 5.6.2.7]
* Gle1 (4805053): nucleoporin Gle1 [K18723]
* sbr (4815800): nuclear RNA export factor 1 isoform X2 [K14284]
* Nxf3 (6903559): nuclear RNA export factor 1 [K14284]
* Nxt1 (4803394): NTF2-related export protein [K14285]
* Hel25E (4817943): ATP-dependent RNA helicase WM6 [K12812; EC 5.6.2.7]
* Pym (26533982): partner of Y14 and mago [K14294]
* Srrm1 (6900567): serine/arginine repetitive matrix protein 1 [K13171]
* mRNA-cap (4814475): mRNA-capping enzyme [K13917; EC 2.7.7.50, 3.6.1.74]
* Rnmt (4817840): mRNA cap guanine-N7 methyltransferase [K00565; EC 2.1.1.56]
* caz (6901731): RNA-binding protein cabeza isoform X1 [K13098]
* Pabp2 (4804339): polyadenylate-binding protein 2 isoform X2 [K14396]
* Cpsf5 (4814145): cleavage and polyadenylation specificity factor subunit 5 isoform X2 [K14397]
* Cpsf6 (4814074): cleavage and polyadenylation specificity factor subunit CG7185 isoform X1 [K14398]
* hrg (4804952): LOW QUALITY PROTEIN: poly(A) polymerase beta [K14376; EC 2.7.7.19]
* cbc (4804382): protein CLP1 homolog isoform X1 [K14399; EC 2.7.1.78]
* Pcf11 (6898823): uncharacterized protein LOC6898823 isoform X1 [K14400]
* Cpsf160 (4803957): cleavage and polyadenylation specificity factor subunit 1 [K14401]
* Cpsf100 (6897270): probable cleavage and polyadenylation specificity factor subunit 2 [K14402]
* Cpsf73 (4801431): cleavage and polyadenylation specificity factor 73 [K14403; EC 3.1.27.-]
* Clp (4817272): cleavage and polyadenylation specificity factor subunit 4 [K14404]
* Fip1 (6897558): pre-mRNA 3'-end-processing factor FIP1 [K14405]
* Wdr33 (4802045): pre-mRNA 3' end processing protein WDR33 [K15542]
* Wdr82 (4818096): WD repeat-containing protein 82 [K14962]
* Pp1-87B (4800831): serine/threonine-protein phosphatase alpha-2 isoform [K06269; EC 3.1.3.16]
* PpD5 (4805268): serine/threonine-protein phosphatase alpha-2 isoform [K06269; EC 3.1.3.16]
* Pp1alpha-96A (6897478): serine/threonine-protein phosphatase alpha-1 isoform [K06269; EC 3.1.3.16]
* 6898833: serine/threonine-protein phosphatase PP1 [K06269; EC 3.1.3.16]
* 6898834: serine/threonine-protein phosphatase PP1 [K06269; EC 3.1.3.16]
* 6898835: serine/threonine-protein phosphatase alpha-3 isoform [K06269; EC 3.1.3.16]
* 6898836: serine/threonine-protein phosphatase alpha-2 isoform [K06269; EC 3.1.3.16]
* PpN58A (6898840): serine/threonine-protein phosphatase alpha-3 isoform [K06269; EC 3.1.3.16]
* 6900570: serine/threonine-protein phosphatase PP1 [K06269; EC 3.1.3.16]
* flw (6901473): serine/threonine-protein phosphatase beta isoform isoform X1 [K06269; EC 3.1.3.16]
* 6901774: serine/threonine-protein phosphatase PP-Y [K06269; EC 3.1.3.16]
* 6901777: serine/threonine-protein phosphatase PP-Y [K06269; EC 3.1.3.16]
* Pp1-13C (6901811): serine/threonine-protein phosphatase alpha-3 isoform [K06269; EC 3.1.3.16]
* Ssu72 (26533691): RNA polymerase II subunit [K15544; EC 3.1.3.16]
* CstF50 (4801983): cleavage stimulation factor subunit 1 [K14406]
* CstF64 (4801432): cleavage stimulation factor subunit 2 tau variant [K14407]
* su(f) (6901172): protein suppressor of forked [K14408]
* Sym (4802056): symplekin [K06100]
* Rb97D (4800743): ribonucleoprotein RB97D isoform X2 [K14411]
* Hrb27C (4816111): heterogeneous nuclear ribonucleoprotein 27C [K14411]
* Rbp4 (6897420): ribonucleoprotein RB97D [K14411]
* msi (6897597): CUGBP Elav-like family member 2 isoform X1 [K14411]
* Rbp6 (6900901): nuclear polyadenylated RNA-binding protein 4 isoform X1 [K14411]
* pAbp (4804151): polyadenylate-binding protein [K13126]
* eRF1 (4813018): eukaryotic peptide chain release factor subunit 1 isoform X2 [K03265]
* eRF3 (6902888): eukaryotic peptide chain release factor GTP-binding subunit ERF3A isoform X1 [K03267]
* Upf1 (6901416): regulator of nonsense transcripts 1 homolog [K14326; EC 5.6.2.5, 5.6.2.3]
* Upf2 (4815449): regulator of nonsense transcripts 2 [K14327]
* nonC (4815991): serine/threonine-protein kinase Smg1 [K08873; EC 2.7.11.1]
* Smg5 (4816442): protein SMG5 isoform X2 [K11125]
* Smg6 (4801842): telomerase-binding protein EST1A [K11124; EC 3.1.-.-]
* mts (6902986): serine/threonine-protein phosphatase PP2A [K04382; EC 3.1.3.16]
* Pp2A-29B (6902793): serine/threonine-protein phosphatase PP2A 65 kDa regulatory subunit isoform X1 [K03456]
* tws (4801053): protein phosphatase PP2A 55 kDa regulatory subunit isoform X3 [K04354]
* 4802901: serine/threonine protein phosphatase 2A regulatory subunit B''alpha [K11583]
* 6897365: serine/threonine-protein phosphatase 2A regulatory subunit B'' subunit gamma [K11583]
* wdb (6897092): serine/threonine-protein phosphatase 2A 56 kDa regulatory subunit epsilon isoform [K11584]
* wrd (6897965): serine/threonine-protein phosphatase 2A 56 kDa regulatory subunit gamma isoform isoform X1 [K11584]
* HBS1 (6900553): HBS1-like protein isoform X1 [K14416]
* pelo (4817207): protein pelota [K06965]
